CTP biosynthesis via salvage pathway in Penaeus vannamei

Class: Pyrimidine metabolism. Proteins placed by automatic annotation (unreviewed entries).

Sub-pathway: CTP from cytidine
Step 1 of 3: uridine/cytidine kinase (EC 2.7.1.48). Genes: C7M84_002605 (A0A3R7MC16), C7M84_004802 (A0A3R7MHE0)
  cytidine + ATP = CMP + ADP + H(+) [RHEA:24674]
  uridine + ATP = UMP + ADP + H(+) [RHEA:16825]
